OSR2: predicted functional interactions
Reactome functional interaction network. Organism: Homo sapiens.

- OSR2 has a predicted functional interaction (classifier score) with ZNF423 (0.90).